L-valine biosynthesis in Maribellus comscasis

Class: Amino-acid biosynthesis. Proteins placed by automatic annotation (unreviewed entries).

Sub-pathway: L-valine from pyruvate
Step 1 of 4: acetolactate synthase (EC 2.2.1.6). Genes: ilvN (GM418_01465, A0A6I6JMH7), ilvB (GM418_01460, A0A6I6JMS9)
  2 pyruvate + H(+) = (2S)-2-acetolactate + CO2 [RHEA:25249]
Step 3 of 4: dihydroxy-acid dehydratase (EC 4.2.1.9). Genes: ilvD (GM418_01455, A0A6I6JQG4)
  (2R)-2,3-dihydroxy-3-methylbutanoate = 3-methyl-2-oxobutanoate + H2O [RHEA:24809]
  (2R,3R)-2,3-dihydroxy-3-methylpentanoate = (S)-3-methyl-2-oxopentanoate + H2O [RHEA:27694]
Step 4 of 4: branched-chain-amino-acid transaminase (EC 2.6.1.42). Genes: GM418_11265 (A0A6I6JYJ6)
  L-valine + 2-oxoglutarate = 3-methyl-2-oxobutanoate + L-glutamate [RHEA:24813]
  L-leucine + 2-oxoglutarate = 4-methyl-2-oxopentanoate + L-glutamate [RHEA:18321]
  L-isoleucine + 2-oxoglutarate = (S)-3-methyl-2-oxopentanoate + L-glutamate [RHEA:24801]

Not placed at a step:
Other members. Genes: ilvC (GM418_01470, A0A6I6JN17)
